A KEGG organism pathway
Organism: Allobrachymonas wangyanguii (Prokaryotes > Bacteria > Betaproteobacteria > Allobrachymonas)
Genes are placed on KEGG's reference pathway by orthology. The organism may not use every step.
Only part of this genome's gene assignments is listed here.

Reaction sequence 1
1) Pyruvate + Thiamin diphosphate => 2-(alpha-Hydroxyethyl)thiamine diphosphate. Pyruvate + Thiamin diphosphate <=> 2-(alpha-Hydroxyethyl)thiamine diphosphate + CO2 (R00014, EC 1.2.4.1). Catalysed by pyruvate dehydrogenase E1 component: aceE (ACI3EV_06400).
2) 2-(alpha-Hydroxyethyl)thiamine diphosphate + Enzyme N6-(lipoyl)lysine <=> [Dihydrolipoyllysine-residue acetyltransferase] S-acetyldihydrolipoyllysine + Thiamin diphosphate (R03270, EC 1.2.4.1). Catalysed by pyruvate dehydrogenase E1 component: aceE.
3) [Dihydrolipoyllysine-residue acetyltransferase] S-acetyldihydrolipoyllysine => Acetyl-CoA + Enzyme N6-(dihydrolipoyl)lysine. Acetyl-CoA + Enzyme N6-(dihydrolipoyl)lysine <=> CoA + [Dihydrolipoyllysine-residue acetyltransferase] S-acetyldihydrolipoyllysine (R02569, EC 2.3.1.12). Catalysed by pyruvate dehydrogenase E2 component (dihydrolipoyllysine-residue acetyltransferase): aceF (ACI3EV_06405).
* Alternative to steps 1-3: Pyruvate => Acetyl-CoA. Pyruvate + CoA + NAD+ <=> Acetyl-CoA + CO2 + NADH + H+ (R00209, EC 1.2.1.104). Catalysed by pyruvate dehydrogenase E1 component: aceE; dihydrolipoyl dehydrogenase: lpdA (ACI3EV_06410), lpdA (ACI3EV_06445); pyruvate dehydrogenase E2 component (dihydrolipoyllysine-residue acetyltransferase): aceF.
4) Enzyme N6-(dihydrolipoyl)lysine <=> Enzyme N6-(lipoyl)lysine. Enzyme N6-(dihydrolipoyl)lysine + NAD+ <=> Enzyme N6-(lipoyl)lysine + NADH + H+ (R07618, EC 1.8.1.4). Catalysed by dihydrolipoyl dehydrogenase: lpdA.

Reaction sequence 2
1) Octanoyl-[acp] => [Lipoyl-carrier protein E2]-N6-octanoyl-L-lysine. Octanoyl-[acp] + Lipoyl-carrier protein E2 <=> [Lipoyl-carrier protein E2]-N6-octanoyl-L-lysine + Acyl-carrier protein (R12427, EC 2.3.1.181). Catalysed by lipoyl(octanoyl) transferase: lipB (ACI3EV_00705).
2) [Lipoyl-carrier protein E2]-N6-octanoyl-L-lysine => Enzyme N6-(dihydrolipoyl)lysine. [Lipoyl-carrier protein E2]-N6-octanoyl-L-lysine + [Fe-S] cluster scaffold protein carrying a [4Fe-4S]2+ cluster + 2 S-Adenosyl-L-methionine + 2 Reduced [2Fe-2S] ferredoxin + 8 H+ <=> Enzyme N6-(dihydrolipoyl)lysine + [Fe-S] cluster scaffold protein + 2 Hydrogen sulfide + 4 Fe2+ + 2 L-Methionine + 2 5'-Deoxyadenosine + 2 Oxidized [2Fe-2S] ferredoxin (R12423, EC 2.8.1.8). Catalysed by lipoyl synthase: lipA (ACI3EV_00700).
3) From the substrate of step 1: Octanoyl-[acp] => [Glycine cleavage system H]-N6-octanoyl-L-lysine. Octanoyl-[acp] + Glycine cleavage system H <=> [Glycine cleavage system H]-N6-octanoyl-L-lysine + Acyl-carrier protein (R12428, EC 2.3.1.181). Catalysed by lipoyl(octanoyl) transferase: lipB.
4) [Glycine cleavage system H]-N6-octanoyl-L-lysine => Dihydrolipoylprotein. [Glycine cleavage system H]-N6-octanoyl-L-lysine + [Fe-S] cluster scaffold protein carrying a [4Fe-4S]2+ cluster + 2 S-Adenosyl-L-methionine + 2 Reduced [2Fe-2S] ferredoxin + 8 H+ <=> Dihydrolipoylprotein + [Fe-S] cluster scaffold protein + 2 Hydrogen sulfide + 4 Fe2+ + 2 L-Methionine + 2 5'-Deoxyadenosine + 2 Oxidized [2Fe-2S] ferredoxin (R12424, EC 2.8.1.8). Catalysed by lipoyl synthase: lipA.

Reaction sequence 3
1) Glycine + Lipoylprotein <=> [Protein]-S8-aminomethyldihydrolipoyllysine + CO2 (R03425, EC 1.4.4.2). Catalysed by glycine cleavage system P protein (glycine dehydrogenase): gcvP (ACI3EV_10430).
2) [Protein]-S8-aminomethyldihydrolipoyllysine + Tetrahydrofolate <=> Dihydrolipoylprotein + 5,10-Methylenetetrahydrofolate + Ammonia (R04125, EC 2.1.2.10). Catalysed by glycine cleavage system T protein (aminomethyltransferase): gcvT (ACI3EV_10420).
3) Dihydrolipoylprotein <=> Lipoylprotein. Dihydrolipoylprotein + NAD+ <=> Lipoylprotein + NADH + H+ (R03815, EC 1.8.1.4). Catalysed by dihydrolipoyl dehydrogenase: lpdA.
4) From the substrate of step 2: Glycine + Tetrahydrofolate => Ammonia + 5,10-Methylenetetrahydrofolate. Glycine + Tetrahydrofolate + NAD+ <=> 5,10-Methylenetetrahydrofolate + Ammonia + CO2 + NADH + H+ (R01221, EC 1.4.1.27). Catalysed by glycine cleavage system P protein (glycine dehydrogenase): gcvP; dihydrolipoyl dehydrogenase: lpdA; glycine cleavage system T protein (aminomethyltransferase): gcvT.

Further reactions
* [Dihydrolipoyllysine-residue succinyltransferase] S-glutaryldihydrolipoyllysine => Enzyme N6-(dihydrolipoyl)lysine + Glutaryl-CoA. Glutaryl-CoA + Enzyme N6-(dihydrolipoyl)lysine <=> CoA + [Dihydrolipoyllysine-residue succinyltransferase] S-glutaryldihydrolipoyllysine (R02571, EC 2.3.1.61). Catalysed by 2-oxoglutarate dehydrogenase E2 component (dihydrolipoamide succinyltransferase): odhB (ACI3EV_06435).
* [Dihydrolipoyllysine-residue succinyltransferase] S-succinyldihydrolipoyllysine => Succinyl-CoA + Enzyme N6-(dihydrolipoyl)lysine. Succinyl-CoA + Enzyme N6-(dihydrolipoyl)lysine <=> CoA + [Dihydrolipoyllysine-residue succinyltransferase] S-succinyldihydrolipoyllysine (R02570, EC 2.3.1.61). Catalysed by 2-oxoglutarate dehydrogenase E2 component (dihydrolipoamide succinyltransferase): odhB.

The pathway described above: Lipoic acid metabolism - Allobrachymonas wangyanguii
KEGG pathway bwn00785
Class: Metabolism > Metabolism of cofactors and vitamins

Modules complete in this genome
* Glycine cleavage system (M00621)
* Pyruvate oxidation, pyruvate => acetyl-CoA (M00307)
* Lipoic acid biosynthesis, plants and bacteria, octanoyl-ACP => dihydrolipoyl-E2/H (M00881)
